Organism: Medicago truncatula
Source: MapMan bin assignment (PLAZA 5.0)

Genes assigned to this bin (1):
- Medtr5g015850

MapMan bin: Protein biosynthesis > organelle machinery > mitochondrial ribosome > large ribosomal subunit proteome > component mtRPL29
Identifier: 17.7.1.1.26
Parent bin: Protein biosynthesis > organelle machinery > mitochondrial ribosome > large ribosomal subunit proteome
